# Cell cycle organisation > mitosis and meiosis > chromosome segregation > kinetochore proteins > NDC80 outer kinetochore complex > component SPC25

Organism: Brassica oleracea
Source: MapMan bin assignment (PLAZA 5.0)

Genes assigned to this bin (1):
- BolC3t18931H

Identifier: 13.3.2.3.2.3
Parent bin: Cell cycle organisation > mitosis and meiosis > chromosome segregation > kinetochore proteins > NDC80 outer kinetochore complex
